Organism: Sesamum indicum
Source: PlantRegMap (part 1 of 2)
Method: promoter scan with the factor's binding motif, no further support

Genes with the motif in their promoter (4116):
LOC105155178 LOC105155180 LOC105155198 LOC105155200 LOC105155203 LOC105155205 LOC105155230 LOC105155250 LOC105155297 LOC105155359 LOC105155363 LOC105155383 LOC105155396 LOC105155408 LOC105155424 LOC105155436 LOC105155451 LOC105155464 LOC105155471 LOC105155475 LOC105155478 LOC105155487 LOC105155493 LOC105155504 LOC105155507
LOC105155511 LOC105155515 LOC105155528 LOC105155559 LOC105155564 LOC105155565 LOC105155566 LOC105155567 LOC105155569 LOC105155576 LOC105155577 LOC105155580 LOC105155585 LOC105155607 LOC105155608 LOC105155613 LOC105155626 LOC105155627 LOC105155630 LOC105155635 LOC105155645 LOC105155660 LOC105155664 LOC105155679 LOC105155680
LOC105155687 LOC105155689 LOC105155701 LOC105155706 LOC105155709 LOC105155712 LOC105155714 LOC105155734 LOC105155737 LOC105155743 LOC105155745 LOC105155747 LOC105155767 LOC105155781 LOC105155790 LOC105155800 LOC105155810 LOC105155811 LOC105155819 LOC105155822 LOC105155841 LOC105155842 LOC105155868 LOC105155869 LOC105155884
LOC105155896 LOC105155914 LOC105155917 LOC105155920 LOC105155933 LOC105155939 LOC105155943 LOC105155963 LOC105155968 LOC105155971 LOC105155972 LOC105155979 LOC105155985 LOC105155997 LOC105156013 LOC105156021 LOC105156026 LOC105156027 LOC105156033 LOC105156043 LOC105156045 LOC105156047 LOC105156050 LOC105156060 LOC105156061
LOC105156066 LOC105156067 LOC105156068 LOC105156076 LOC105156081 LOC105156093 LOC105156095 LOC105156104 LOC105156108 LOC105156110 LOC105156115 LOC105156118 LOC105156119 LOC105156120 LOC105156125 LOC105156132 LOC105156134 LOC105156144 LOC105156146 LOC105156151 LOC105156155 LOC105156159 LOC105156165 LOC105156175 LOC105156184
LOC105156186 LOC105156195 LOC105156199 LOC105156204 LOC105156205 LOC105156206 LOC105156208 LOC105156212 LOC105156231 LOC105156232 LOC105156234 LOC105156241 LOC105156244 LOC105156252 LOC105156254 LOC105156258 LOC105156260 LOC105156266 LOC105156276 LOC105156277 LOC105156280 LOC105156282 LOC105156285 LOC105156291 LOC105156297
LOC105156301 LOC105156315 LOC105156322 LOC105156327 LOC105156337 LOC105156339 LOC105156344 LOC105156346 LOC105156366 LOC105156372 LOC105156380 LOC105156381 LOC105156396 LOC105156419 LOC105156421 LOC105156422 LOC105156427 LOC105156428 LOC105156432 LOC105156442 LOC105156446 LOC105156462 LOC105156467 LOC105156473 LOC105156477
LOC105156478 LOC105156486 LOC105156488 LOC105156498 LOC105156508 LOC105156515 LOC105156521 LOC105156526 LOC105156527 LOC105156534 LOC105156537 LOC105156540 LOC105156546 LOC105156548 LOC105156553 LOC105156560 LOC105156564 LOC105156570 LOC105156571 LOC105156572 LOC105156586 LOC105156589 LOC105156592 LOC105156607 LOC105156608
LOC105156624 LOC105156628 LOC105156631 LOC105156637 LOC105156645 LOC105156647 LOC105156655 LOC105156657 LOC105156665 LOC105156667 LOC105156687 LOC105156701 LOC105156706 LOC105156711 LOC105156713 LOC105156714 LOC105156716 LOC105156724 LOC105156729 LOC105156732 LOC105156734 LOC105156739 LOC105156742 LOC105156749 LOC105156756
LOC105156760 LOC105156770 LOC105156774 LOC105156775 LOC105156793 LOC105156800 LOC105156806 LOC105156813 LOC105156815 LOC105156818 LOC105156822 LOC105156832 LOC105156833 LOC105156841 LOC105156846 LOC105156864 LOC105156867 LOC105156873 LOC105156885 LOC105156888 LOC105156889 LOC105156893 LOC105156897 LOC105156898 LOC105156903
LOC105156906 LOC105156909 LOC105156912 LOC105156917 LOC105156921 LOC105156922 LOC105156925 LOC105156936 LOC105156941 LOC105156947 LOC105156962 LOC105156964 LOC105156973 LOC105156976 LOC105156984 LOC105156990 LOC105156999 LOC105157004 LOC105157009 LOC105157011 LOC105157019 LOC105157020 LOC105157023 LOC105157058 LOC105157079
LOC105157084 LOC105157092 LOC105157097 LOC105157098 LOC105157103 LOC105157108 LOC105157109 LOC105157112 LOC105157117 LOC105157123 LOC105157129 LOC105157136 LOC105157138 LOC105157150 LOC105157155 LOC105157168 LOC105157170 LOC105157180 LOC105157183 LOC105157200 LOC105157207 LOC105157214 LOC105157215 LOC105157219 LOC105157223
LOC105157226 LOC105157237 LOC105157247 LOC105157253 LOC105157265 LOC105157279 LOC105157286 LOC105157292 LOC105157298 LOC105157306 LOC105157318 LOC105157330 LOC105157337 LOC105157346 LOC105157369 LOC105157373 LOC105157376 LOC105157379 LOC105157389 LOC105157394 LOC105157404 LOC105157483 LOC105157484 LOC105157495 LOC105157496
LOC105157499 LOC105157500 LOC105157502 LOC105157507 LOC105157514 LOC105157515 LOC105157524 LOC105157525 LOC105157534 LOC105157536 LOC105157538 LOC105157541 LOC105157543 LOC105157558 LOC105157561 LOC105157586 LOC105157596 LOC105157599 LOC105157603 LOC105157616 LOC105157617 LOC105157622 LOC105157629 LOC105157630 LOC105157647
LOC105157654 LOC105157655 LOC105157662 LOC105157663 LOC105157675 LOC105157680 LOC105157682 LOC105157683 LOC105157691 LOC105157692 LOC105157693 LOC105157719 LOC105157726 LOC105157738 LOC105157742 LOC105157743 LOC105157752 LOC105157768 LOC105157770 LOC105157775 LOC105157779 LOC105157781 LOC105157785 LOC105157787 LOC105157788
LOC105157804 LOC105157805 LOC105157818 LOC105157826 LOC105157828 LOC105157830 LOC105157835 LOC105157838 LOC105157849 LOC105157859 LOC105157866 LOC105157867 LOC105157868 LOC105157872 LOC105157876 LOC105157884 LOC105157886 LOC105157892 LOC105157897 LOC105157900 LOC105157909 LOC105157930 LOC105157933 LOC105157936 LOC105157937
LOC105157951 LOC105157952 LOC105157957 LOC105157961 LOC105157962 LOC105157963 LOC105157967 LOC105157971 LOC105157986 LOC105157988 LOC105157994 LOC105157997 LOC105157999 LOC105158001 LOC105158008 LOC105158010 LOC105158021 LOC105158025 LOC105158026 LOC105158032 LOC105158040 LOC105158049 LOC105158050 LOC105158053 LOC105158056
LOC105158066 LOC105158068 LOC105158070 LOC105158077 LOC105158102 LOC105158146 LOC105158150 LOC105158158 LOC105158163 LOC105158183 LOC105158188 LOC105158200 LOC105158206 LOC105158214 LOC105158216 LOC105158217 LOC105158222 LOC105158232 LOC105158235 LOC105158237 LOC105158240 LOC105158242 LOC105158243 LOC105158244 LOC105158246
LOC105158255 LOC105158258 LOC105158259 LOC105158260 LOC105158264 LOC105158265 LOC105158267 LOC105158268 LOC105158278 LOC105158287 LOC105158291 LOC105158303 LOC105158306 LOC105158316 LOC105158317 LOC105158326 LOC105158328 LOC105158336 LOC105158345 LOC105158347 LOC105158354 LOC105158373 LOC105158375 LOC105158380 LOC105158381
LOC105158384 LOC105158386 LOC105158393 LOC105158405 LOC105158409 LOC105158421 LOC105158433 LOC105158434 LOC105158455 LOC105158458 LOC105158463 LOC105158464 LOC105158466 LOC105158467 LOC105158469 LOC105158478 LOC105158489 LOC105158490 LOC105158498 LOC105158501 LOC105158504 LOC105158510 LOC105158538 LOC105158549 LOC105158554
LOC105158558 LOC105158559 LOC105158562 LOC105158564 LOC105158565 LOC105158567 LOC105158568 LOC105158573 LOC105158584 LOC105158588 LOC105158604 LOC105158609 LOC105158623 LOC105158631 LOC105158635 LOC105158655 LOC105158669 LOC105158672 LOC105158673 LOC105158678 LOC105158682 LOC105158683 LOC105158689 LOC105158695 LOC105158698
LOC105158702 LOC105158705 LOC105158713 LOC105158721 LOC105158736 LOC105158738 LOC105158741 LOC105158744 LOC105158752 LOC105158753 LOC105158754 LOC105158761 LOC105158773 LOC105158776 LOC105158789 LOC105158798 LOC105158799 LOC105158809 LOC105158810 LOC105158814 LOC105158815 LOC105158816 LOC105158823 LOC105158834 LOC105158835
LOC105158849 LOC105158850 LOC105158858 LOC105158862 LOC105158874 LOC105158881 LOC105158883 LOC105158891 LOC105158897 LOC105158898 LOC105158903 LOC105158914 LOC105158917 LOC105158928 LOC105158929 LOC105158934 LOC105158941 LOC105158943 LOC105158945 LOC105158946 LOC105158947 LOC105158957 LOC105158962 LOC105158978 LOC105158990
LOC105158991 LOC105158992 LOC105158994 LOC105158995 LOC105159000 LOC105159011 LOC105159021 LOC105159022 LOC105159031 LOC105159036 LOC105159047 LOC105159070 LOC105159072 LOC105159081 LOC105159090 LOC105159096 LOC105159103 LOC105159105 LOC105159108 LOC105159112 LOC105159118 LOC105159123 LOC105159124 LOC105159125 LOC105159134
LOC105159139 LOC105159140 LOC105159143 LOC105159148 LOC105159149 LOC105159151 LOC105159154 LOC105159156 LOC105159161 LOC105159163 LOC105159178 LOC105159187 LOC105159192 LOC105159199 LOC105159217 LOC105159219 LOC105159231 LOC105159232 LOC105159233 LOC105159235 LOC105159248 LOC105159254 LOC105159256 LOC105159257 LOC105159258
LOC105159264 LOC105159266 LOC105159272 LOC105159308 LOC105159317 LOC105159319 LOC105159320 LOC105159321 LOC105159323 LOC105159324 LOC105159326 LOC105159328 LOC105159333 LOC105159341 LOC105159352 LOC105159361 LOC105159363 LOC105159365 LOC105159367 LOC105159375 LOC105159397 LOC105159404 LOC105159406 LOC105159409 LOC105159411
LOC105159412 LOC105159422 LOC105159428 LOC105159430 LOC105159443 LOC105159444 LOC105159451 LOC105159460 LOC105159462 LOC105159468 LOC105159472 LOC105159473 LOC105159474 LOC105159475 LOC105159486 LOC105159487 LOC105159489 LOC105159494 LOC105159496 LOC105159498 LOC105159502 LOC105159508 LOC105159509 LOC105159513 LOC105159514
LOC105159516 LOC105159517 LOC105159519 LOC105159524 LOC105159525 LOC105159537 LOC105159560 LOC105159568 LOC105159575 LOC105159581 LOC105159588 LOC105159610 LOC105159627 LOC105159628 LOC105159630 LOC105159644 LOC105159653 LOC105159682 LOC105159694 LOC105159703 LOC105159713 LOC105159714 LOC105159716 LOC105159719 LOC105159721
LOC105159734 LOC105159739 LOC105159740 LOC105159744 LOC105159746 LOC105159753 LOC105159754 LOC105159770 LOC105159800 LOC105159806 LOC105159812 LOC105159820 LOC105159827 LOC105159830 LOC105159848 LOC105159850 LOC105159857 LOC105159868 LOC105159871 LOC105159874 LOC105159875 LOC105159881 LOC105159891 LOC105159892 LOC105159896
LOC105159898 LOC105159906 LOC105159907 LOC105159908 LOC105159914 LOC105159919 LOC105159921 LOC105159934 LOC105159954 LOC105159957 LOC105159964 LOC105159967 LOC105159968 LOC105159975 LOC105159983 LOC105159984 LOC105159986 LOC105159990 LOC105159991 LOC105159994 LOC105159995 LOC105159998 LOC105159999 LOC105160000 LOC105160001
LOC105160002 LOC105160006 LOC105160007 LOC105160015 LOC105160018 LOC105160022 LOC105160031 LOC105160034 LOC105160035 LOC105160036 LOC105160039 LOC105160040 LOC105160041 LOC105160050 LOC105160058 LOC105160061 LOC105160071 LOC105160074 LOC105160075 LOC105160079 LOC105160089 LOC105160091 LOC105160102 LOC105160118 LOC105160123
LOC105160131 LOC105160140 LOC105160142 LOC105160155 LOC105160157 LOC105160162 LOC105160165 LOC105160166 LOC105160168 LOC105160170 LOC105160191 LOC105160193 LOC105160194 LOC105160195 LOC105160196 LOC105160212 LOC105160215 LOC105160217 LOC105160224 LOC105160232 LOC105160235 LOC105160239 LOC105160240 LOC105160253 LOC105160255
LOC105160262 LOC105160273 LOC105160294 LOC105160301 LOC105160322 LOC105160324 LOC105160325 LOC105160353 LOC105160354 LOC105160356 LOC105160363 LOC105160364 LOC105160365 LOC105160383 LOC105160390 LOC105160393 LOC105160396 LOC105160397 LOC105160398 LOC105160402 LOC105160404 LOC105160406 LOC105160422 LOC105160426 LOC105160470
LOC105160471 LOC105160472 LOC105160475 LOC105160493 LOC105160494 LOC105160505 LOC105160506 LOC105160512 LOC105160524 LOC105160528 LOC105160539 LOC105160543 LOC105160545 LOC105160549 LOC105160555 LOC105160556 LOC105160558 LOC105160559 LOC105160562 LOC105160563 LOC105160566 LOC105160570 LOC105160576 LOC105160587 LOC105160593
LOC105160595 LOC105160596 LOC105160602 LOC105160619 LOC105160623 LOC105160645 LOC105160651 LOC105160653 LOC105160654 LOC105160660 LOC105160670 LOC105160672 LOC105160675 LOC105160677 LOC105160687 LOC105160691 LOC105160695 LOC105160696 LOC105160712 LOC105160713 LOC105160714 LOC105160729 LOC105160732 LOC105160733 LOC105160768
LOC105160769 LOC105160770 LOC105160774 LOC105160776 LOC105160779 LOC105160780 LOC105160795 LOC105160811 LOC105160819 LOC105160822 LOC105160823 LOC105160827 LOC105160836 LOC105160838 LOC105160851 LOC105160856 LOC105160875 LOC105160876 LOC105160880 LOC105160885 LOC105160889 LOC105160895 LOC105160907 LOC105160913 LOC105160914
LOC105160920 LOC105160929 LOC105160937 LOC105160939 LOC105160941 LOC105160947 LOC105160954 LOC105160968 LOC105160979 LOC105160981 LOC105160986 LOC105160987 LOC105160991 LOC105161000 LOC105161003 LOC105161004 LOC105161007 LOC105161015 LOC105161019 LOC105161024 LOC105161029 LOC105161035 LOC105161039 LOC105161046 LOC105161047
LOC105161060 LOC105161075 LOC105161087 LOC105161094 LOC105161119 LOC105161130 LOC105161140 LOC105161144 LOC105161161 LOC105161170 LOC105161178 LOC105161179 LOC105161180 LOC105161181 LOC105161198 LOC105161202 LOC105161209 LOC105161228 LOC105161237 LOC105161239 LOC105161249 LOC105161253 LOC105161254 LOC105161261 LOC105161268
LOC105161273 LOC105161277 LOC105161298 LOC105161302 LOC105161303 LOC105161315 LOC105161316 LOC105161320 LOC105161327 LOC105161330 LOC105161333 LOC105161336 LOC105161350 LOC105161355 LOC105161361 LOC105161363 LOC105161367 LOC105161368 LOC105161377 LOC105161379 LOC105161385 LOC105161389 LOC105161392 LOC105161398 LOC105161402
LOC105161403 LOC105161406 LOC105161407 LOC105161414 LOC105161418 LOC105161422 LOC105161423 LOC105161430 LOC105161437 LOC105161441 LOC105161443 LOC105161445 LOC105161451 LOC105161464 LOC105161465 LOC105161471 LOC105161486 LOC105161514 LOC105161520 LOC105161522 LOC105161524 LOC105161534 LOC105161547 LOC105161548 LOC105161549
LOC105161551 LOC105161553 LOC105161557 LOC105161560 LOC105161563 LOC105161567 LOC105161569 LOC105161571 LOC105161573 LOC105161579 LOC105161583 LOC105161586 LOC105161588 LOC105161590 LOC105161600 LOC105161608 LOC105161613 LOC105161615 LOC105161616 LOC105161623 LOC105161626 LOC105161627 LOC105161631 LOC105161635 LOC105161636
LOC105161641 LOC105161649 LOC105161659 LOC105161670 LOC105161671 LOC105161680 LOC105161683 LOC105161692 LOC105161699 LOC105161701 LOC105161703 LOC105161706 LOC105161716 LOC105161720 LOC105161735 LOC105161740 LOC105161743 LOC105161757 LOC105161758 LOC105161760 LOC105161776 LOC105161777 LOC105161778 LOC105161792 LOC105161802
LOC105161812 LOC105161814 LOC105161816 LOC105161823 LOC105161824 LOC105161830 LOC105161844 LOC105161852 LOC105161860 LOC105161872 LOC105161874 LOC105161883 LOC105161887 LOC105161889 LOC105161898 LOC105161899 LOC105161912 LOC105161916 LOC105161937 LOC105161945 LOC105161949 LOC105161960 LOC105161966 LOC105161968 LOC105161969
LOC105161973 LOC105161984 LOC105161985 LOC105161986 LOC105162001 LOC105162016 LOC105162018 LOC105162021 LOC105162026 LOC105162029 LOC105162034 LOC105162035 LOC105162036 LOC105162043 LOC105162046 LOC105162095 LOC105162102 LOC105162103 LOC105162111 LOC105162120 LOC105162136 LOC105162148 LOC105162161 LOC105162163 LOC105162169
LOC105162170 LOC105162174 LOC105162180 LOC105162184 LOC105162188 LOC105162189 LOC105162196 LOC105162207 LOC105162210 LOC105162216 LOC105162232 LOC105162236 LOC105162238 LOC105162239 LOC105162241 LOC105162242 LOC105162243 LOC105162249 LOC105162251 LOC105162273 LOC105162277 LOC105162287 LOC105162294 LOC105162297 LOC105162302
LOC105162315 LOC105162328 LOC105162335 LOC105162340 LOC105162352 LOC105162354 LOC105162357 LOC105162358 LOC105162363 LOC105162365 LOC105162370 LOC105162375 LOC105162376 LOC105162382 LOC105162391 LOC105162396 LOC105162407 LOC105162415 LOC105162416 LOC105162437 LOC105162441 LOC105162447 LOC105162451 LOC105162459 LOC105162465
LOC105162470 LOC105162473 LOC105162478 LOC105162490 LOC105162492 LOC105162499 LOC105162505 LOC105162506 LOC105162535 LOC105162536 LOC105162537 LOC105162538 LOC105162541 LOC105162542 LOC105162545 LOC105162547 LOC105162551 LOC105162558 LOC105162562 LOC105162568 LOC105162570 LOC105162580 LOC105162581 LOC105162587 LOC105162588
LOC105162589 LOC105162590 LOC105162600 LOC105162621 LOC105162622 LOC105162627 LOC105162629 LOC105162633 LOC105162640 LOC105162644 LOC105162645 LOC105162653 LOC105162657 LOC105162679 LOC105162681 LOC105162692 LOC105162706 LOC105162720 LOC105162727 LOC105162739 LOC105162740 LOC105162743 LOC105162744 LOC105162745 LOC105162746
LOC105162756 LOC105162766 LOC105162770 LOC105162776 LOC105162779 LOC105162787 LOC105162795 LOC105162802 LOC105162810 LOC105162822 LOC105162834 LOC105162835 LOC105162837 LOC105162840 LOC105162841 LOC105162845 LOC105162865 LOC105162874 LOC105162884 LOC105162886 LOC105162887 LOC105162891 LOC105162895 LOC105162896 LOC105162902
LOC105162916 LOC105162922 LOC105162923 LOC105162940 LOC105162942 LOC105162947 LOC105162956 LOC105162974 LOC105162976 LOC105162978 LOC105162992 LOC105162994 LOC105163003 LOC105163005 LOC105163006 LOC105163007 LOC105163008 LOC105163011 LOC105163012 LOC105163027 LOC105163029 LOC105163037 LOC105163040 LOC105163041 LOC105163045
LOC105163048 LOC105163049 LOC105163054 LOC105163056 LOC105163059 LOC105163074 LOC105163079 LOC105163099 LOC105163101 LOC105163107 LOC105163113 LOC105163116 LOC105163125 LOC105163126 LOC105163133 LOC105163141 LOC105163145 LOC105163157 LOC105163159 LOC105163160 LOC105163166 LOC105163171 LOC105163174 LOC105163175 LOC105163176
LOC105163181 LOC105163184 LOC105163189 LOC105163191 LOC105163196 LOC105163197 LOC105163202 LOC105163207 LOC105163230 LOC105163233 LOC105163235 LOC105163251 LOC105163256 LOC105163269 LOC105163274 LOC105163276 LOC105163282 LOC105163287 LOC105163288 LOC105163294 LOC105163297 LOC105163298 LOC105163308 LOC105163312 LOC105163314
LOC105163321 LOC105163323 LOC105163327 LOC105163334 LOC105163337 LOC105163338 LOC105163340 LOC105163348 LOC105163354 LOC105163372 LOC105163374 LOC105163392 LOC105163405 LOC105163407 LOC105163408 LOC105163410 LOC105163418 LOC105163434 LOC105163436 LOC105163437 LOC105163438 LOC105163442 LOC105163445 LOC105163451 LOC105163455
LOC105163459 LOC105163461 LOC105163464 LOC105163480 LOC105163484 LOC105163485 LOC105163490 LOC105163494 LOC105163495 LOC105163497 LOC105163499 LOC105163502 LOC105163503 LOC105163504 LOC105163508 LOC105163509 LOC105163513 LOC105163527 LOC105163530 LOC105163531 LOC105163536 LOC105163542 LOC105163552 LOC105163557 LOC105163560
LOC105163564 LOC105163567 LOC105163585 LOC105163589 LOC105163591 LOC105163594 LOC105163597 LOC105163607 LOC105163611 LOC105163628 LOC105163632 LOC105163637 LOC105163639 LOC105163640 LOC105163641 LOC105163648 LOC105163656 LOC105163659 LOC105163668 LOC105163670 LOC105163684 LOC105163697 LOC105163701 LOC105163711 LOC105163721
LOC105163723 LOC105163726 LOC105163737 LOC105163740 LOC105163744 LOC105163749 LOC105163751 LOC105163757 LOC105163773 LOC105163782 LOC105163791 LOC105163793 LOC105163805 LOC105163827 LOC105163832 LOC105163838 LOC105163839 LOC105163841 LOC105163845 LOC105163856 LOC105163858 LOC105163859 LOC105163885 LOC105163888 LOC105163889
LOC105163895 LOC105163908 LOC105163917 LOC105163921 LOC105163922 LOC105163927 LOC105163936 LOC105163937 LOC105163942 LOC105163952 LOC105163957 LOC105163961 LOC105163980 LOC105163981 LOC105163988 LOC105163994 LOC105163996 LOC105163998 LOC105164014 LOC105164025 LOC105164040 LOC105164049 LOC105164058 LOC105164067 LOC105164070
LOC105164076 LOC105164077 LOC105164089 LOC105164090 LOC105164098 LOC105164099 LOC105164100 LOC105164111 LOC105164112 LOC105164116 LOC105164119 LOC105164124 LOC105164126 LOC105164128 LOC105164132 LOC105164143 LOC105164146 LOC105164151 LOC105164154 LOC105164158 LOC105164164 LOC105164168 LOC105164174 LOC105164179 LOC105164184
LOC105164189 LOC105164191 LOC105164207 LOC105164212 LOC105164231 LOC105164238 LOC105164240 LOC105164261 LOC105164263 LOC105164268 LOC105164277 LOC105164287 LOC105164289 LOC105164291 LOC105164292 LOC105164295 LOC105164298 LOC105164309 LOC105164310 LOC105164316 LOC105164325 LOC105164329 LOC105164331 LOC105164335 LOC105164342
LOC105164350 LOC105164357 LOC105164358 LOC105164359 LOC105164372 LOC105164384 LOC105164385 LOC105164402 LOC105164410 LOC105164415 LOC105164419 LOC105164424 LOC105164430 LOC105164431 LOC105164455 LOC105164458 LOC105164469 LOC105164477 LOC105164479 LOC105164481 LOC105164497 LOC105164502 LOC105164505 LOC105164506 LOC105164509
LOC105164518 LOC105164531 LOC105164543 LOC105164557 LOC105164563 LOC105164564 LOC105164572 LOC105164573 LOC105164574 LOC105164582 LOC105164585 LOC105164588 LOC105164590 LOC105164592 LOC105164605 LOC105164611 LOC105164614 LOC105164631 LOC105164634 LOC105164646 LOC105164654 LOC105164656 LOC105164667 LOC105164671 LOC105164679
LOC105164684 LOC105164695 LOC105164696 LOC105164698 LOC105164699 LOC105164707 LOC105164711 LOC105164712 LOC105164719 LOC105164720 LOC105164721 LOC105164729 LOC105164732 LOC105164733 LOC105164734 LOC105164738 LOC105164739 LOC105164743 LOC105164747 LOC105164761 LOC105164767 LOC105164776 LOC105164781 LOC105164793 LOC105164805
LOC105164806 LOC105164810 LOC105164813 LOC105164824 LOC105164830 LOC105164835 LOC105164838 LOC105164839 LOC105164848 LOC105164853 LOC105164855 LOC105164861 LOC105164862 LOC105164872 LOC105164876 LOC105164882 LOC105164888 LOC105164892 LOC105164896 LOC105164897 LOC105164899 LOC105164910 LOC105164915 LOC105164918 LOC105164925
LOC105164926 LOC105164927 LOC105164931 LOC105164932 LOC105164934 LOC105164937 LOC105164939 LOC105164943 LOC105164959 LOC105164960 LOC105164966 LOC105164967 LOC105164978 LOC105164984 LOC105164985 LOC105164986 LOC105164987 LOC105164994 LOC105164997 LOC105165001 LOC105165009 LOC105165016 LOC105165023 LOC105165026 LOC105165027
LOC105165028 LOC105165031 LOC105165032 LOC105165057 LOC105165063 LOC105165064 LOC105165066 LOC105165078 LOC105165089 LOC105165091 LOC105165093 LOC105165112 LOC105165115 LOC105165116 LOC105165124 LOC105165141 LOC105165143 LOC105165144 LOC105165150 LOC105165152 LOC105165155 LOC105165164 LOC105165166 LOC105165174 LOC105165175
LOC105165181 LOC105165182 LOC105165187 LOC105165188 LOC105165189 LOC105165190 LOC105165196 LOC105165203 LOC105165209 LOC105165212 LOC105165229 LOC105165230 LOC105165235 LOC105165246 LOC105165259 LOC105165263 LOC105165276 LOC105165283 LOC105165287 LOC105165288 LOC105165296 LOC105165310 LOC105165311 LOC105165314 LOC105165316
LOC105165317 LOC105165326 LOC105165335 LOC105165356 LOC105165359 LOC105165361 LOC105165377 LOC105165389 LOC105165393 LOC105165410 LOC105165411 LOC105165415 LOC105165418 LOC105165424 LOC105165428 LOC105165432 LOC105165449 LOC105165450 LOC105165456 LOC105165458 LOC105165459 LOC105165463 LOC105165464 LOC105165483 LOC105165487
LOC105165495 LOC105165503 LOC105165511 LOC105165513 LOC105165516 LOC105165518 LOC105165522 LOC105165524 LOC105165542 LOC105165549 LOC105165558 LOC105165568 LOC105165572 LOC105165582 LOC105165583 LOC105165603 LOC105165608 LOC105165609 LOC105165616 LOC105165619 LOC105165624 LOC105165629 LOC105165631 LOC105165632 LOC105165636
LOC105165643 LOC105165653 LOC105165654 LOC105165663 LOC105165664 LOC105165678 LOC105165679 LOC105165684 LOC105165689 LOC105165691 LOC105165694 LOC105165697 LOC105165702 LOC105165708 LOC105165712 LOC105165714 LOC105165723 LOC105165741 LOC105165746 LOC105165754 LOC105165760 LOC105165775 LOC105165778 LOC105165779 LOC105165780
LOC105165783 LOC105165786 LOC105165787 LOC105165793 LOC105165798 LOC105165801 LOC105165805 LOC105165812 LOC105165819 LOC105165822 LOC105165827 LOC105165834 LOC105165840 LOC105165884 LOC105165885 LOC105165889 LOC105165890 LOC105165891 LOC105165894 LOC105165910 LOC105165928 LOC105165940 LOC105165945 LOC105165950 LOC105165976
LOC105165981 LOC105166004 LOC105166021 LOC105166033 LOC105166034 LOC105166035 LOC105166047 LOC105166052 LOC105166068 LOC105166073 LOC105166077 LOC105166078 LOC105166079 LOC105166081 LOC105166090 LOC105166098 LOC105166110 LOC105166125 LOC105166131 LOC105166133 LOC105166140 LOC105166143 LOC105166149 LOC105166151 LOC105166156
LOC105166157 LOC105166160 LOC105166163 LOC105166190 LOC105166195 LOC105166197 LOC105166223 LOC105166231 LOC105166233 LOC105166243 LOC105166253 LOC105166254 LOC105166257 LOC105166266 LOC105166267 LOC105166268 LOC105166269 LOC105166272 LOC105166274 LOC105166282 LOC105166290 LOC105166293 LOC105166313 LOC105166328 LOC105166332
LOC105166339 LOC105166349 LOC105166361 LOC105166364 LOC105166367 LOC105166368 LOC105166370 LOC105166397 LOC105166398 LOC105166400 LOC105166404 LOC105166405 LOC105166406 LOC105166409 LOC105166417 LOC105166423 LOC105166424 LOC105166431 LOC105166434 LOC105166439 LOC105166444 LOC105166463 LOC105166464 LOC105166465 LOC105166471
LOC105166472 LOC105166484 LOC105166494 LOC105166500 LOC105166512 LOC105166520 LOC105166523 LOC105166527 LOC105166533 LOC105166534 LOC105166535 LOC105166551 LOC105166555 LOC105166556 LOC105166560 LOC105166567 LOC105166572 LOC105166579 LOC105166584 LOC105166589 LOC105166594 LOC105166596 LOC105166598 LOC105166626 LOC105166629
LOC105166638 LOC105166643 LOC105166652 LOC105166655 LOC105166659 LOC105166660 LOC105166669 LOC105166670 LOC105166686 LOC105166689 LOC105166693 LOC105166706 LOC105166713 LOC105166718 LOC105166740 LOC105166748 LOC105166752 LOC105166753 LOC105166756 LOC105166763 LOC105166769 LOC105166776 LOC105166779 LOC105166781 LOC105166797
LOC105166804 LOC105166809 LOC105166818 LOC105166830 LOC105166831 LOC105166838 LOC105166839 LOC105166840 LOC105166844 LOC105166861 LOC105166868 LOC105166876 LOC105166879 LOC105166882 LOC105166886 LOC105166889 LOC105166895 LOC105166897 LOC105166900 LOC105166904 LOC105166908 LOC105166911 LOC105166913 LOC105166914 LOC105166923
LOC105166931 LOC105166937 LOC105166947 LOC105166952 LOC105166955 LOC105166965 LOC105166967 LOC105166968 LOC105166975 LOC105166977 LOC105166983 LOC105166985 LOC105166986 LOC105166990 LOC105166992 LOC105166993 LOC105166994 LOC105167004 LOC105167012 LOC105167020 LOC105167025 LOC105167054 LOC105167063 LOC105167068 LOC105167069
LOC105167087 LOC105167106 LOC105167110 LOC105167114 LOC105167121 LOC105167132 LOC105167135 LOC105167137 LOC105167138 LOC105167141 LOC105167144 LOC105167148 LOC105167151 LOC105167152 LOC105167161 LOC105167162 LOC105167169 LOC105167177 LOC105167178 LOC105167179 LOC105167182 LOC105167186 LOC105167192 LOC105167197 LOC105167210
LOC105167215 LOC105167226 LOC105167227 LOC105167232 LOC105167233 LOC105167235 LOC105167236 LOC105167242 LOC105167245 LOC105167250 LOC105167253 LOC105167256 LOC105167258 LOC105167262 LOC105167266 LOC105167267 LOC105167269 LOC105167288 LOC105167293 LOC105167304 LOC105167305 LOC105167312 LOC105167331 LOC105167332 LOC105167333
LOC105167339 LOC105167345 LOC105167353 LOC105167354 LOC105167358 LOC105167361 LOC105167372 LOC105167373 LOC105167375 LOC105167381 LOC105167382 LOC105167387 LOC105167388 LOC105167408 LOC105167410 LOC105167414 LOC105167415 LOC105167417 LOC105167421 LOC105167422 LOC105167437 LOC105167438 LOC105167446 LOC105167482 LOC105167495
LOC105167507 LOC105167513 LOC105167514 LOC105167516 LOC105167517 LOC105167536 LOC105167538 LOC105167540 LOC105167541 LOC105167543 LOC105167549 LOC105167552 LOC105167560 LOC105167562 LOC105167575 LOC105167585 LOC105167598 LOC105167609 LOC105167612 LOC105167614 LOC105167622 LOC105167632 LOC105167634 LOC105167642 LOC105167644
LOC105167654 LOC105167680 LOC105167690 LOC105167698 LOC105167707 LOC105167715 LOC105167743 LOC105167746 LOC105167747 LOC105167755 LOC105167756 LOC105167757 LOC105167759 LOC105167762 LOC105167763 LOC105167768 LOC105167773 LOC105167781 LOC105167783 LOC105167787 LOC105167789 LOC105167796 LOC105167811 LOC105167827 LOC105167829
LOC105167833 LOC105167841 LOC105167843 LOC105167853 LOC105167855 LOC105167857 LOC105167865 LOC105167870 LOC105167880 LOC105167881 LOC105167898 LOC105167903 LOC105167911 LOC105167913 LOC105167918 LOC105167928 LOC105167939 LOC105167956 LOC105167960 LOC105167964 LOC105167967 LOC105167971 LOC105167975 LOC105167984 LOC105167985

Regulon: LOC105177758 targets
Product: dof zinc finger protein DOF3.4
